# Base excision repair - Nocardioides panacisoli
KEGG pathway npc03410
Organism: Nocardioides panacisoli (Prokaryotes > Bacteria > Actinomycetota > Nocardioides)
The steps and any description are KEGG's general ones. This genome's genes are matched to them by orthology.
Class: Genetic Information Processing > Replication and repair

[Genes]
nth (KUV85_15445): endonuclease III [K10773; EC 3.2.2.-, 4.2.99.18]
KUV85_17080: uracil-DNA glycosylase [K03648; EC 3.2.2.27]
KUV85_15695: A/G-specific adenine glycosylase [K03575; EC 3.2.2.31]
KUV85_05565: DNA-3-methyladenine glycosylase [K03652; EC 3.2.2.21]
mutM (KUV85_02465): bifunctional DNA-formamidopyrimidine glycosylase/DNA-(apurinic or apyrimidinic site) lyase [K10563; EC 3.2.2.23, 4.2.99.18]
KUV85_14200: hypothetical protein [K10563; EC 3.2.2.23, 4.2.99.18]
KUV85_01365: hypothetical protein [K05522; EC 3.2.2.-, 4.2.99.18]
KUV85_06405: hypothetical protein [K05522; EC 3.2.2.-, 4.2.99.18]
KUV85_02340: helix-turn-helix domain-containing protein [K13529; EC 3.2.2.21]
KUV85_16100: DNA-3-methyladenine glycosylase I [K01246; EC 3.2.2.20]
KUV85_16905: mismatch-specific DNA-glycosylase [K03649; EC 3.2.2.28]
xth (KUV85_00015): exodeoxyribonuclease III [K01142; EC 3.1.11.2]
KUV85_03095: deoxyribonuclease IV [K01151; EC 3.1.21.2]
KUV85_13375: deoxyribonuclease IV [K01151; EC 3.1.21.2]
polA (KUV85_03630): DNA polymerase I [K02335; EC 2.7.7.7]
ligA (KUV85_01860): NAD-dependent DNA ligase LigA [K01972; EC 6.5.1.2]
